Alpha-ribazole biosynthesis in Pseudomonas brassicacearum

Class: Nucleoside biosynthesis. Proteins placed by automatic annotation (unreviewed entries).

Sub-pathway: alpha-ribazole from 5,6-dimethylbenzimidazole
Step 1 of 2: nicotinate-nucleotide--dimethylbenzimidazole phosphoribosyltransferase (EC 2.4.2.21). Genes: cobT (BK659_20170, A0A423H2Z3), cobT (BK660_15555, A0A423I4W3)
  5,6-dimethylbenzimidazole + nicotinate beta-D-ribonucleotide = alpha-ribazole 5'-phosphate + nicotinate + H(+) [RHEA:11196]
